A KEGG organism pathway
Organism: Priestia filamentosa (Prokaryotes > Bacteria > Bacilli > Priestia)
Projected from a reference pathway through KEGG orthologs, so not all of it need apply to this organism.

[Genes]
- BEH_13190: aspartate racemase [K01779; EC 5.1.1.13]

The pathway described above: Nonribosomal peptide structures - Priestia filamentosa
KEGG pathway beo01054
Class: Metabolism > Metabolism of terpenoids and polyketides
